A KEGG organism pathway
Organism: Owariibacterium komagatae (Prokaryotes > Bacteria > Clostridia > Owariibacterium)
The steps and any description are KEGG's general ones. This genome's genes are matched to them by orthology.
Only part of this genome's gene assignments is listed here.

Reactions
* 5,6-Dihydrouracil <=> 3-Ureidopropionate. 5,6-Dihydrouracil + H2O <=> 3-Ureidopropionate (R02269, EC 3.5.2.2). Catalysed by dihydropyrimidinase: hydA (Ruko_14020), pyrC (Ruko_17490).
* (R)-5,6-Dihydrothymine <=> (R)-3-Ureidoisobutyrate. (R)-5,6-Dihydrothymine + H2O <=> (R)-3-Ureidoisobutyrate (R03055, EC 3.5.2.2). Catalysed by dihydropyrimidinase: hydA, pyrC.
* L-Glutamine => Carbamoyl phosphate. 2 ATP + L-Glutamine + HCO3- + H2O <=> 2 ADP + Orthophosphate + L-Glutamate + Carbamoyl phosphate (R00575, EC 6.3.5.5). Catalysed by carbamoyl-phosphate synthase large subunit: carB (Ruko_24830); carbamoyl-phosphate synthase small subunit: carA (Ruko_24820).
* Carbamoyl phosphate => N-Carbamoyl-L-aspartate. Carbamoyl phosphate + L-Aspartate <=> Orthophosphate + N-Carbamoyl-L-aspartate (R01397, EC 2.1.3.2). Catalysed by aspartate carbamoyltransferase catalytic subunit: pyrB (Ruko_19800).
* Orotate + 5-Phospho-alpha-D-ribose 1-diphosphate <=> Orotidine 5'-phosphate. Orotidine 5'-phosphate + Diphosphate <=> Orotate + 5-Phospho-alpha-D-ribose 1-diphosphate (R01870, EC 2.4.2.10). Catalysed by orotate phosphoribosyltransferase: pyrE (Ruko_24810).
* Orotidine 5'-phosphate => UMP. Orotidine 5'-phosphate <=> UMP + CO2 (R00965, EC 4.1.1.23). Catalysed by orotidine-5'-phosphate decarboxylase: pyrF (Ruko_24780).
* dUTP => dUMP. dUTP + H2O <=> dUMP + Diphosphate (R02100, EC 3.6.1.23). Catalysed by dUTP diphosphatase: dut (Ruko_25220).
* dUMP => dTMP. dUMP + 5,10-Methylenetetrahydrofolate <=> Dihydrofolate + dTMP (R02101, EC 2.1.1.45). Catalysed by thymidylate synthase: Ruko_17520.
* UMP <=> UDP. ATP + UMP <=> ADP + UDP (R00158, EC 2.7.4.22). Catalysed by uridylate kinase: pyrH (Ruko_00800).
* Uracil => UMP. UMP + Diphosphate <=> Uracil + 5-Phospho-alpha-D-ribose 1-diphosphate (R00966, EC 2.4.2.9). Catalysed by uracil phosphoribosyltransferase: upp (Ruko_26160).
* Uridine => UMP. ATP + Uridine <=> ADP + UMP (R00964, EC 2.7.1.48). Catalysed by uridine kinase: udk (Ruko_13370), Ruko_33750.
* Uridine => UMP. UTP + Uridine <=> UDP + UMP (R00967). Catalysed by uridine kinase: udk, Ruko_33750.
* Uridine => UMP. GTP + Uridine <=> GDP + UMP (R00968, EC 2.7.1.48). Catalysed by uridine kinase: udk, Ruko_33750.
* Uridine => UMP. ITP + Uridine <=> IDP + UMP (R00970). Catalysed by uridine kinase: udk, Ruko_33750.
* Uridine => UMP. dGTP + Uridine <=> dGDP + UMP (R01880). Catalysed by uridine kinase: udk, Ruko_33750.
* Uridine => UMP. dTTP + Uridine <=> dTDP + UMP (R02097). Catalysed by uridine kinase: udk, Ruko_33750.
* Uridine => UMP. dCTP + Uridine <=> dCDP + UMP (R02327). Catalysed by uridine kinase: udk, Ruko_33750.
* Uridine => UMP. dUTP + Uridine <=> dUDP + UMP (R02332). Catalysed by uridine kinase: udk, Ruko_33750.
* dUMP => Deoxyuridine. dUMP + H2O <=> Deoxyuridine + Orthophosphate (R02102, EC 3.1.3.89). Catalysed by 5'-deoxynucleotidase: yfbR (Ruko_13670).
* dTMP => Thymidine. dTMP + H2O <=> Thymidine + Orthophosphate (R01569, EC 3.1.3.89). Catalysed by 5'-deoxynucleotidase: yfbR.
* dTTP => dTMP. dTTP + H2O <=> dTMP + Diphosphate (R11323, EC 3.6.1.9). Catalysed by nucleoside triphosphate diphosphatase: mazG (Ruko_33770).
* UTP => UMP. UTP + H2O <=> UMP + Diphosphate (R00662, EC 3.6.1.9). Catalysed by nucleoside triphosphate diphosphatase: mazG.
* CTP => CMP. CTP + H2O <=> CMP + Diphosphate (R00515, EC 3.6.1.9). Catalysed by nucleoside triphosphate diphosphatase: mazG.
* Cytosine => Uracil. Cytosine + H2O <=> Uracil + Ammonia (R00974, EC 3.5.4.1). Catalysed by cytosine/creatinine deaminase: codA (Ruko_33620).
* Cytidine => CMP. ATP + Cytidine <=> ADP + CMP (R00513, EC 2.7.1.48). Catalysed by uridine kinase: udk, Ruko_33750.
* Cytidine => CMP. UTP + Cytidine <=> UDP + CMP (R00516). Catalysed by uridine kinase: udk, Ruko_33750.
* CMP <=> CDP. ATP + CMP <=> ADP + CDP (R00512, EC 2.7.4.25). Catalysed by CMP/dCMP kinase: cmk (Ruko_06300).
* dCMP => Deoxycytidine. dCMP + H2O <=> Deoxycytidine + Orthophosphate (R01664, EC 3.1.3.89). Catalysed by 5'-deoxynucleotidase: yfbR.
* dCMP <=> dCDP. ATP + dCMP <=> ADP + dCDP (R01665, EC 2.7.4.25). Catalysed by CMP/dCMP kinase: cmk.
* Cytidine => CMP. GTP + Cytidine <=> GDP + CMP (R00517, EC 2.7.1.48). Catalysed by uridine kinase: udk, Ruko_33750.
* Cytidine => CMP. dATP + Cytidine <=> dADP + CMP (R01548). Catalysed by uridine kinase: udk, Ruko_33750.
* Cytidine => CMP. dGTP + Cytidine <=> dGDP + CMP (R02091). Catalysed by uridine kinase: udk, Ruko_33750.
* Cytidine => CMP. dCTP + Cytidine <=> dCDP + CMP (R02371). Catalysed by uridine kinase: udk, Ruko_33750.
* Cytidine => CMP. dUTP + Cytidine <=> dUDP + CMP (R02372). Catalysed by uridine kinase: udk, Ruko_33750.
* 5-Methylcytosine => Thymine. 5-Methylcytosine + H2O <=> Thymine + Ammonia (R01411, EC 3.5.4.1). Catalysed by cytosine/creatinine deaminase: codA.

This pathway is Pyrimidine metabolism - Owariibacterium komagatae.
KEGG pathway oko00240
Class: Metabolism > Nucleotide metabolism
